D-tagatose 6-phosphate degradation in Fundicoccus ignavus

Class: Carbohydrate metabolism. Proteins placed by automatic annotation (unreviewed entries).

Sub-pathway: D-glyceraldehyde 3-phosphate and glycerone phosphate from D-tagatose 6-phosphate
Step 1 of 2: tagatose-6-phosphate kinase (EC 2.7.1.144). Genes: pfkB (GIY09_09410, A0A6I2GLC4), GIY09_03895 (A0A6I2GNC8)
  D-tagatofuranose 6-phosphate + ATP = D-tagatofuranose 1,6-bisphosphate + ADP + H(+) [RHEA:12420]
Step 2 of 2: tagatose-bisphosphate aldolase (EC 4.1.2.40). Genes: lacD (GIY09_03900, A0A6I2GCN8), lacD (GIY09_07370, A0A6I2GJL9)
  D-tagatofuranose 1,6-bisphosphate = D-glyceraldehyde 3-phosphate + dihydroxyacetone phosphate [RHEA:22948]
